Heme O biosynthesis in Pandoraea iniqua

Class: Porphyrin-containing compound metabolism. Proteins placed by automatic annotation (unreviewed entries).

Sub-pathway: heme O from protoheme
Step 1 of 1: heme o synthase (EC 2.5.1.141). Genes: ctaB (PIN31115_00828, A0A5E4S8Y5)
  heme b + (2E,6E)-farnesyl diphosphate + H2O = Fe(II)-heme o + diphosphate [RHEA:28070]
